GMP biosynthesis via salvage pathway in Photobacterium swingsii

Class: Purine metabolism. Proteins placed by automatic annotation (unreviewed entries).

Sub-pathway: GMP from guanine
Step 1 of 1: hypoxanthine phosphoribosyltransferase (EC 2.4.2.8); xanthine phosphoribosyltransferase (EC 2.4.2.22). Genes: gpt (C9I94_11905, A0A0J8VDY8)
  IMP + diphosphate = hypoxanthine + 5-phospho-alpha-D-ribose 1-diphosphate [RHEA:17973]
  GMP + diphosphate = guanine + 5-phospho-alpha-D-ribose 1-diphosphate [RHEA:25424]
  XMP + diphosphate = xanthine + 5-phospho-alpha-D-ribose 1-diphosphate [RHEA:10800]

Not placed at a step:
Member: inosine kinase (EC 2.7.1.73). Genes: gsk (C9I94_01390, A0A0J8VB73), gsk (C9I94_03975, A0A2T3PD52)
  inosine + ATP = IMP + ADP + H(+) [RHEA:21140]
  guanosine + ATP = GMP + ADP + H(+) [RHEA:27710]
